A KEGG organism pathway
Organism: Helcococcus ovis (Prokaryotes > Bacteria > other Bacillota > Helcococcus)
Genes are placed on KEGG's reference pathway by orthology. The organism may not use every step.

[Reaction sequence 1 (genes listed for only part of it)]
(1) 5-Phospho-alpha-D-ribose 1-diphosphate + L-Glutamine => 5-Phosphoribosylamine. 5-Phosphoribosylamine + Diphosphate + L-Glutamate <=> L-Glutamine + 5-Phospho-alpha-D-ribose 1-diphosphate + H2O (R01072, EC 2.4.2.14). Catalysed by amidophosphoribosyltransferase: purF (EQF90_002565).
(2) 5-Phosphoribosylamine => 5'-Phosphoribosylglycinamide. ATP + 5-Phosphoribosylamine + Glycine <=> ADP + Orthophosphate + 5'-Phosphoribosylglycinamide (R04144, EC 6.3.4.13). Catalysed by phosphoribosylamine---glycine ligase: purD (EQF90_002585).
(3) 5'-Phosphoribosylglycinamide => 5'-Phosphoribosyl-N-formylglycinamide. 10-Formyltetrahydrofolate + 5'-Phosphoribosylglycinamide <=> Tetrahydrofolate + 5'-Phosphoribosyl-N-formylglycinamide (R04325, EC 2.1.2.2). Catalysed by phosphoribosylglycinamide formyltransferase 1: purN (EQF90_002575).
(4) 5'-Phosphoribosyl-N-formylglycinamide => 2-(Formamido)-N1-(5'-phosphoribosyl)acetamidine. ATP + 5'-Phosphoribosyl-N-formylglycinamide + L-Glutamine + H2O <=> ADP + Orthophosphate + 2-(Formamido)-N1-(5'-phosphoribosyl)acetamidine + L-Glutamate (R04463, EC 6.3.5.3). Catalysed by phosphoribosylformylglycinamidine synthase: EQF90_002560.
(5) 2-(Formamido)-N1-(5'-phosphoribosyl)acetamidine => Aminoimidazole ribotide. ATP + 2-(Formamido)-N1-(5'-phosphoribosyl)acetamidine <=> ADP + Orthophosphate + Aminoimidazole ribotide (R04208, EC 6.3.3.1). Catalysed by phosphoribosylformylglycinamidine cyclo-ligase: purM (EQF90_002570).
(6) Aminoimidazole ribotide => 5-Carboxyamino-1-(5-phospho-D-ribosyl)imidazole. ATP + Aminoimidazole ribotide + HCO3- <=> ADP + Orthophosphate + 5-Carboxyamino-1-(5-phospho-D-ribosyl)imidazole (R07404, EC 6.3.4.18). Catalysed by 5-(carboxyamino)imidazole ribonucleotide synthase: EQF90_002555.
(7) 5-Carboxyamino-1-(5-phospho-D-ribosyl)imidazole <=> 1-(5-Phospho-D-ribosyl)-5-amino-4-imidazolecarboxylate (R07405, EC 5.4.99.18). Catalysed by 5-(carboxyamino)imidazole ribonucleotide mutase: purE (EQF90_002550).
(8) 1-(5-Phospho-D-ribosyl)-5-amino-4-imidazolecarboxylate <=> 1-(5'-Phosphoribosyl)-5-amino-4-(N-succinocarboxamide)-imidazole. ATP + 1-(5-Phospho-D-ribosyl)-5-amino-4-imidazolecarboxylate + L-Aspartate <=> ADP + Orthophosphate + 1-(5'-Phosphoribosyl)-5-amino-4-(N-succinocarboxamide)-imidazole (R04591, EC 6.3.2.6). Catalysed by phosphoribosylaminoimidazole-succinocarboxamide synthase: EQF90_002545.
(9) 1-(5'-Phosphoribosyl)-5-amino-4-(N-succinocarboxamide)-imidazole <=> 1-(5'-Phosphoribosyl)-5-amino-4-imidazolecarboxamide. Reaction R04559. No gene is listed for this step.
(10) 1-(5'-Phosphoribosyl)-5-amino-4-imidazolecarboxamide => 1-(5'-Phosphoribosyl)-5-formamido-4-imidazolecarboxamide. 10-Formyltetrahydrofolate + 1-(5'-Phosphoribosyl)-5-amino-4-imidazolecarboxamide <=> Tetrahydrofolate + 1-(5'-Phosphoribosyl)-5-formamido-4-imidazolecarboxamide (R04560, EC 2.1.2.3). Catalysed by phosphoribosylaminoimidazolecarboxamide formyltransferase / IMP cyclohydrolase: purH (EQF90_002580).
(11) 1-(5'-Phosphoribosyl)-5-formamido-4-imidazolecarboxamide <=> IMP. IMP + H2O <=> 1-(5'-Phosphoribosyl)-5-formamido-4-imidazolecarboxamide (R01127, EC 3.5.4.10). Catalysed by phosphoribosylaminoimidazolecarboxamide formyltransferase / IMP cyclohydrolase: purH.

[Reaction sequence 2 (genes listed for only part of it)]
(1) IMP => Xanthosine 5'-phosphate. IMP + NAD+ + H2O <=> Xanthosine 5'-phosphate + NADH + H+ (R01130, EC 1.1.1.205). Catalysed by IMP dehydrogenase: EQF90_002530.
(2) Xanthosine 5'-phosphate => GMP. ATP + Xanthosine 5'-phosphate + Ammonia <=> AMP + Diphosphate + GMP (R01230, EC 6.3.5.2). Catalysed by GMP synthase (glutamine-hydrolysing): guaA (EQF90_005105). Alternatively: ATP + Xanthosine 5'-phosphate + L-Glutamine + H2O <=> AMP + Diphosphate + GMP + L-Glutamate (R01231, EC 6.3.5.2). Catalysed by GMP synthase (glutamine-hydrolysing): guaA.
(3) GMP <=> GDP. ATP + GMP <=> ADP + GDP (R00332, EC 2.7.4.8). Catalysed by guanylate kinase: gmk (EQF90_003555).
(4) GDP <=> GTP. Reaction R00330. No gene is listed for this step.

[Further reactions]
  Inosine <=> Hypoxanthine. Inosine + Orthophosphate <=> Hypoxanthine + alpha-D-Ribose 1-phosphate (R01863, EC 2.4.2.1). Catalysed by purine-nucleoside phosphorylase: EQF90_001205; purine-nucleoside phosphorylase: deoD (EQF90_006290).
  AMP <=> ADP. ATP + AMP <=> 2 ADP (R00127, EC 2.7.4.3). Catalysed by adenylate kinase: EQF90_006630.
  Guanosine <=> Guanine. Guanosine + Orthophosphate <=> Guanine + alpha-D-Ribose 1-phosphate (R02147, EC 2.4.2.1). Catalysed by purine-nucleoside phosphorylase: EQF90_001205; purine-nucleoside phosphorylase: deoD.
  D-Ribose 5-phosphate => 5-Phospho-alpha-D-ribose 1-diphosphate. ATP + D-Ribose 5-phosphate <=> AMP + 5-Phospho-alpha-D-ribose 1-diphosphate (R01049, EC 2.7.6.1). Catalysed by ribose-phosphate pyrophosphokinase: EQF90_002490.
  1-(5'-Phosphoribosyl)-5-amino-4-imidazolecarboxamide <=> 5-Amino-4-imidazolecarboxyamide. 1-(5'-Phosphoribosyl)-5-amino-4-imidazolecarboxamide + Diphosphate <=> 5-Amino-4-imidazolecarboxyamide + 5-Phospho-alpha-D-ribose 1-diphosphate (R04378, EC 2.4.2.7). Catalysed by adenine phosphoribosyltransferase: EQF90_001725.
  Hypoxanthine => IMP. IMP + Diphosphate <=> Hypoxanthine + 5-Phospho-alpha-D-ribose 1-diphosphate (R01132, EC 2.4.2.8). Catalysed by hypoxanthine phosphoribosyltransferase: hpt (EQF90_002435).
  Adenine <=> Deoxyadenosine. Deoxyadenosine + Orthophosphate <=> Adenine + 2-Deoxy-D-ribose 1-phosphate (R02557, EC 2.4.2.1). Catalysed by purine-nucleoside phosphorylase: EQF90_001205; purine-nucleoside phosphorylase: deoD.
  dAMP <=> dADP. ATP + dAMP <=> ADP + dADP (R01547, EC 2.7.4.3). Catalysed by adenylate kinase: EQF90_006630.
  Deoxyinosine <=> Hypoxanthine. Deoxyinosine + Orthophosphate <=> Hypoxanthine + 2-Deoxy-D-ribose 1-phosphate (R02748, EC 2.4.2.1). Catalysed by purine-nucleoside phosphorylase: EQF90_001205; purine-nucleoside phosphorylase: deoD.
  AMP <=> Adenine. AMP + Diphosphate <=> Adenine + 5-Phospho-alpha-D-ribose 1-diphosphate (R00190, EC 2.4.2.7). Catalysed by adenine phosphoribosyltransferase: EQF90_001725.
  Adenosine <=> Adenine. Adenosine + Orthophosphate <=> Adenine + alpha-D-Ribose 1-phosphate (R01561, EC 2.4.2.1). Catalysed by purine-nucleoside phosphorylase: EQF90_001205; purine-nucleoside phosphorylase: deoD.
  Xanthine => Xanthosine 5'-phosphate. Xanthosine 5'-phosphate + Diphosphate <=> Xanthine + 5-Phospho-alpha-D-ribose 1-diphosphate (R02142, EC 2.4.2.22, 2.4.2.8). Catalysed by hypoxanthine phosphoribosyltransferase: hpt; xanthine phosphoribosyltransferase: EQF90_006080.
  Xanthosine <=> Xanthine. Xanthosine + Orthophosphate <=> Xanthine + alpha-D-Ribose 1-phosphate (R02297, EC 2.4.2.1). Catalysed by purine-nucleoside phosphorylase: EQF90_001205; purine-nucleoside phosphorylase: deoD.
  ADP => dADP. dADP + Thioredoxin disulfide + H2O <=> Thioredoxin + ADP (R02017, EC 1.17.4.1). Catalysed by ribonucleoside-diphosphate reductase alpha chain: nrdE (EQF90_006035); ribonucleoside-diphosphate reductase beta chain: nrdF (EQF90_006040).
  ATP => dATP. ATP + Formate <=> dATP + CO2 + H2O (R11634, EC 1.1.98.6). Catalysed by ribonucleoside-triphosphate reductase (formate): nrdD (EQF90_002785).
  Guanine => GMP. GMP + Diphosphate <=> Guanine + 5-Phospho-alpha-D-ribose 1-diphosphate (R01229, EC 2.4.2.22, 2.4.2.8). Catalysed by hypoxanthine phosphoribosyltransferase: hpt; xanthine phosphoribosyltransferase: EQF90_006080.
  GDP => dGDP. dGDP + Thioredoxin disulfide + H2O <=> GDP + Thioredoxin (R02019, EC 1.17.4.1). Catalysed by ribonucleoside-diphosphate reductase alpha chain: nrdE; ribonucleoside-diphosphate reductase beta chain: nrdF.
  dGTP => dGMP. dGTP + H2O <=> dGMP + Diphosphate (R01855, EC 3.6.1.-). Catalysed by XTP/dITP diphosphohydrolase: rdgB (EQF90_005600).
  dGMP <=> dGDP. ATP + dGMP <=> ADP + dGDP (R02090, EC 2.7.4.8). Catalysed by guanylate kinase: gmk.
  dZMP => dZDP. dZMP + ATP <=> dZDP + ADP (R12852, EC 2.7.4.8). Catalysed by guanylate kinase: gmk.
  Deoxyguanosine <=> Guanine. Deoxyguanosine + Orthophosphate <=> Guanine + 2-Deoxy-D-ribose 1-phosphate (R01969, EC 2.4.2.1). Catalysed by purine-nucleoside phosphorylase: EQF90_001205; purine-nucleoside phosphorylase: deoD.
  GTP => Guanosine 3'-diphosphate 5'-triphosphate. ATP + GTP <=> AMP + Guanosine 3'-diphosphate 5'-triphosphate (R00429, EC 2.7.6.5). Catalysed by GTP diphosphokinase / guanosine-3',5'-bis(diphosphate) 3'-diphosphatase: EQF90_003780.
  Guanosine 3',5'-bis(diphosphate) <=> GDP. Guanosine 3',5'-bis(diphosphate) + H2O <=> GDP + Diphosphate (R00336, EC 3.1.7.2). Catalysed by GTP diphosphokinase / guanosine-3',5'-bis(diphosphate) 3'-diphosphatase: EQF90_003780.
  GTP => dGTP. GTP + Formate <=> dGTP + CO2 + H2O (R11633, EC 1.1.98.6). Catalysed by ribonucleoside-triphosphate reductase (formate): nrdD.
  ITP => IMP. ITP + H2O <=> IMP + Diphosphate (R00720, EC 3.6.1.66). Catalysed by XTP/dITP diphosphohydrolase: rdgB.
  ADP-ribose => D-Ribose 5-phosphate. ADP-ribose + H2O <=> AMP + D-Ribose 5-phosphate (R01054, EC 3.6.1.13, 3.6.1.-). Catalysed by ADP-ribose diphosphatase: EQF90_003920.
  XTP => Xanthosine 5'-phosphate. XTP + H2O <=> Xanthosine 5'-phosphate + Diphosphate (R02720, EC 3.6.1.66). Catalysed by XTP/dITP diphosphohydrolase: rdgB.
  dITP => 2'-Deoxyinosine 5'-phosphate. dITP + H2O <=> 2'-Deoxyinosine 5'-phosphate + Diphosphate (R03531, EC 3.6.1.66). Catalysed by XTP/dITP diphosphohydrolase: rdgB.
  2',3'-Cyclic AMP => 3'-AMP. 2',3'-Cyclic AMP + H2O <=> 3'-AMP (R03537, EC 3.1.4.16). Catalysed by 2',3'-cyclic-nucleotide 2'-phosphodiesterase / 3'-nucleotidase: EQF90_004305, EQF90_006885.
  3'-AMP => Adenosine. 3'-AMP + H2O <=> Adenosine + Orthophosphate (R01562, EC 3.1.3.6). Catalysed by 2',3'-cyclic-nucleotide 2'-phosphodiesterase / 3'-nucleotidase: EQF90_004305, EQF90_006885.
  2',3'-Cyclic GMP => Guanosine 3'-phosphate. 2',3'-Cyclic GMP + H2O <=> Guanosine 3'-phosphate (R05135, EC 3.1.4.16). Catalysed by 2',3'-cyclic-nucleotide 2'-phosphodiesterase / 3'-nucleotidase: EQF90_004305, EQF90_006885.
  Guanosine 3'-phosphate => Guanosine. Guanosine 3'-phosphate + H2O <=> Guanosine + Orthophosphate (R02148, EC 3.1.3.6). Catalysed by 2',3'-cyclic-nucleotide 2'-phosphodiesterase / 3'-nucleotidase: EQF90_004305, EQF90_006885.

Name of this pathway: Purine metabolism - Helcococcus ovis
KEGG pathway hov00230
Class: Metabolism > Nucleotide metabolism

[Modules complete in this genome]
  PRPP biosynthesis, ribose-5P => PRPP (M00005)
